# GPR158
Organism: Macaca mulatta

Ligands in cell-cell communication lists:
- SLC25A44: listed by ConnectomeDB2025; inferred from the human pair; PMID 28851741